DUMP biosynthesis in Erythrobacter sanguineus

Class: Pyrimidine metabolism. Proteins placed by automatic annotation (unreviewed entries).

Sub-pathway: dUMP from dCTP (dUTP route)
Step 1 of 2: dCTP deaminase (EC 3.5.4.13). Genes: dcd (SAMN02745193_02860, A0A1M7T3V8)
  dCTP + H2O + H(+) = dUTP + NH4(+) [RHEA:22680]
Step 2 of 2: dUTP diphosphatase (EC 3.6.1.23). Genes: dut (SAMN02745193_01597, A0A1M7SFJ9)
  dUTP + H2O = dUMP + diphosphate + H(+) [RHEA:10248]
